MapMan bin: Photosynthesis > photophosphorylation > photosystem II > PS-II complex > reaction center complex > component D2/PsbD
Species: Ananas comosus
Database: MapMan bin assignment (PLAZA 5.0)
Identifier: 1.1.1.2.1.2
Parent bin: Photosynthesis > photophosphorylation > photosystem II > PS-II complex > reaction center complex

Genes assigned to this bin (1):
- Aco021892
